Organism: Mesorhizobium australicum. Proteins placed by automatic annotation (unreviewed entries).

Member: carnitine 3-dehydrogenase (EC 1.1.1.108). Genes: SAMN02982922_4840 (A0A1X7PPX0)
  carnitine + NAD(+) = 3-dehydrocarnitine + NADH + H(+) [RHEA:19265]

Pathway: carnitine metabolism (amine and polyamine metabolism) in Mesorhizobium australicum.
